# Ascorbate and aldarate metabolism - Glaesserella sp. 15-184
KEGG pathway gle00053
Organism: Glaesserella sp. 15-184 (Prokaryotes > Bacteria > other Gammaproteobacteria > Glaesserella)
The steps and any description are KEGG's general ones. This genome's genes are matched to them by orthology.
Only part of this genome's gene assignments is listed here.
Class: Metabolism > Carbohydrate metabolism

## Ascorbate degradation, ascorbate => D-xylulose-5P (module M00550, complete in this genome)
1. Ascorbate => L-Ascorbate 6-phosphate. Protein N(pi)-phospho-L-histidine + Ascorbate <=> Protein histidine + L-Ascorbate 6-phosphate (R07671, EC 2.7.1.194). Catalysed by ascorbate PTS system EIIA or EIIAB component: CJD39_09365; ascorbate PTS system EIIB component: CJD39_09370.
2. L-Ascorbate 6-phosphate => 3-Dehydro-L-gulonate 6-phosphate. Reaction R07677.
3. 3-Dehydro-L-gulonate 6-phosphate => L-Xylulose 5-phosphate. 3-Dehydro-L-gulonate 6-phosphate + H+ <=> L-Xylulose 5-phosphate + CO2 (R07125, EC 4.1.1.85). Catalysed by 3-dehydro-L-gulonate-6-phosphate decarboxylase: ulaD (CJD39_09360).
4. L-Xylulose 5-phosphate => L-Ribulose 5-phosphate. L-Ribulose 5-phosphate <=> L-Xylulose 5-phosphate (R03244, EC 5.1.3.22). Catalysed by L-ribulose-5-phosphate 3-epimerase: CJD39_09385.
5. L-Ribulose 5-phosphate <=> D-Xylulose 5-phosphate (R05850, EC 5.1.3.4). Catalysed by L-ribulose-5-phosphate 4-epimerase: araD (CJD39_09390).

## Further reactions
UDP-glucose => UDP-glucuronate. UDP-glucose + H2O + 2 NAD+ <=> UDP-glucuronate + 2 NADH + 2 H+ (R00286, EC 1.1.1.22). Catalysed by UDPglucose 6-dehydrogenase: CJD39_07355.

## Modules complete in this genome
Ascorbate degradation, ascorbate => D-xylulose-5P (M00550)
